A KEGG organism pathway
Organism: Mesorhizobium maamorense (Prokaryotes > Bacteria > Alphaproteobacteria > Mesorhizobium)
Projected from a reference pathway through KEGG orthologs, so not all of it need apply to this organism.
Only part of this genome's gene assignments is listed here.

Reactions
(2R)-3-Sulfolactate <=> 3-Sulfopyruvate. (2R)-3-Sulfolactate + NAD+ <=> 3-Sulfopyruvate + NADH + H+ (R07136, EC 1.1.1.37). Catalysed by malate dehydrogenase: mdh (ACIU1A_26620).

This pathway is Sulfoquinovose metabolism - Mesorhizobium maamorense.
KEGG pathway meor00566
